Carbon fixation in photosynthetic organisms - Methanocella conradii
KEGG pathway mez00710
Organism: Methanocella conradii (Prokaryotes > Archaea > Methanobacteriota > Methanocella)
Genes are placed on KEGG's reference pathway by orthology. The organism may not use every step.
Class: Metabolism > Energy metabolism

## Reductive pentose phosphate cycle (Calvin cycle) (module M00165, partly present)
1. CO2 + D-Ribulose 1,5-bisphosphate => 3-Phospho-D-glycerate. D-Ribulose 1,5-bisphosphate + CO2 + H2O <=> 2 3-Phospho-D-glycerate (R00024, EC 4.1.1.39). Catalysed by ribulose-bisphosphate carboxylase large chain: rbcL (Mtc_1074).
2. 3-Phospho-D-glycerate => 3-Phospho-D-glyceroyl phosphate. ATP + 3-Phospho-D-glycerate <=> ADP + 3-Phospho-D-glyceroyl phosphate (R01512, EC 2.7.2.3). Catalysed by phosphoglycerate kinase: pgk-1 (Mtc_0922), pgk-2 (Mtc_1384).
3. 3-Phospho-D-glyceroyl phosphate => D-Glyceraldehyde 3-phosphate. D-Glyceraldehyde 3-phosphate + Orthophosphate + NAD+ <=> 3-Phospho-D-glyceroyl phosphate + NADH + H+ (R01061, EC 1.2.1.59). Catalysed by glyceraldehyde-3-phosphate dehydrogenase (NAD(P)+) (phosphorylating): gap (Mtc_0299). Alternatively: D-Glyceraldehyde 3-phosphate + Orthophosphate + NADP+ <=> 3-Phospho-D-glyceroyl phosphate + NADPH + H+ (R01063, EC 1.2.1.59). Catalysed by glyceraldehyde-3-phosphate dehydrogenase (NAD(P)+) (phosphorylating): gap.
4. D-Glyceraldehyde 3-phosphate <=> Glycerone phosphate (R01015, EC 5.3.1.1). Catalysed by triosephosphate isomerase (TIM): tpi (Mtc_0382).
5. D-Glyceraldehyde 3-phosphate + Glycerone phosphate => D-Fructose 1,6-bisphosphate. D-Fructose 1,6-bisphosphate <=> Glycerone phosphate + D-Glyceraldehyde 3-phosphate (R01068, EC 4.1.2.13). Catalysed by fructose-bisphosphate aldolase, class II: fbaA (Mtc_2501); fructose-bisphosphate aldolase, class I: fbaB (Mtc_0384).
6. D-Fructose 1,6-bisphosphate => D-Fructose 6-phosphate. Reaction R00762. No gene is listed for this step.
7. D-Fructose 6-phosphate + D-Glyceraldehyde 3-phosphate => D-Erythrose 4-phosphate + D-Xylulose 5-phosphate. Reaction R01067. No gene is listed for this step.
8. D-Erythrose 4-phosphate + Glycerone phosphate => Sedoheptulose 1,7-bisphosphate. Sedoheptulose 1,7-bisphosphate <=> Glycerone phosphate + D-Erythrose 4-phosphate (R01829, EC 4.1.2.13). Catalysed by fructose-bisphosphate aldolase, class II: fbaA; fructose-bisphosphate aldolase, class I: fbaB.
9. From the product of step 7: D-Erythrose 4-phosphate + D-Fructose 6-phosphate => Sedoheptulose 7-phosphate + D-Glyceraldehyde 3-phosphate. Reaction R08575. No gene is listed for this step.
10. From the product of step 8: Sedoheptulose 1,7-bisphosphate => Sedoheptulose 7-phosphate. Reaction R01845. No gene is listed for this step.
11. Sedoheptulose 7-phosphate + D-Glyceraldehyde 3-phosphate => D-Ribose 5-phosphate + D-Xylulose 5-phosphate. Reaction R01641. No gene is listed for this step.
12. D-Ribose 5-phosphate <=> D-Ribulose 5-phosphate (R01056, EC 5.3.1.6). Catalysed by ribose 5-phosphate isomerase A: rpi (Mtc_0815).
13. From the product of step 11: D-Xylulose 5-phosphate => D-Ribulose 5-phosphate. Reaction R01529. No gene is listed for this step.
14. D-Ribulose 5-phosphate => D-Ribulose 1,5-bisphosphate. Reaction R01523. No gene is listed for this step.
